Organism: Nocardia panacis. Proteins placed by automatic annotation (unreviewed entries).

Member: purine-nucleoside phosphorylase (EC 2.4.2.1). Genes: D5S18_24140 (A0A3A4KHC8)
  a purine 2'-deoxy-D-ribonucleoside + phosphate = a purine nucleobase + 2-deoxy-alpha-D-ribose 1-phosphate [RHEA:36431]

Pathway: purine nucleoside salvage (purine metabolism) in Nocardia panacis.
